Molybdopterin biosynthesis in Pseudorhodobacter turbinis S12M18

Genome GCF_005234135.1 (Alphaproteobacteria); 11 of 12 orthologous groups present.

- ModA, ABC-type molybdate transport system, periplasmic component (COG0725): EOK75_RS04230 (WP_137192719.1, 239 aa)
- ModB, ABC-type molybdate transport system, permease component (COG4149): EOK75_RS04235 (WP_137192720.1, 226 aa)
- ModC, ABC-type molybdate transport system, ATPase component (COG4148): EOK75_RS04240 (WP_137192721.1, 365 aa)
- MoaA, GTP 3',8-cyclase MoaA (COG2896; EC 4.1.99.22): EOK75_RS03285 (WP_137192559.1, 334 aa), EOK75_RS07390 (WP_137193271.1, 335 aa)
  GTP + AH2 + S-adenosyl-L-methionine = (8S)-3',8-cyclo-7,8-dihydroguanosine 5'-triphosphate + 5'-deoxyadenosine + L-methionine + A + H(+)
- MoaC, Molybdenum cofactor biosynthesis enzyme MoaC (COG0315; EC 4.6.1.17): EOK75_RS03775 (WP_137192650.1, 159 aa)
  (8S)-3',8-cyclo-7,8-dihydroguanosine 5'-triphosphate = cyclic pyranopterin phosphate + diphosphate
- MoaE, Molybdopterin synthase catalytic subunit MoaE (COG0314; EC 2.8.1.12): EOK75_RS09170 (WP_137193676.1, 147 aa)
  2 [molybdopterin-synthase sulfur-carrier protein]-C-terminal-Gly-aminoethanethioate + cyclic pyranopterin phosphate + H2O = molybdopterin + 2 [molybdopterin-synthase sulfur-carrier protein]-C-terminal Gly-Gly + 2 H(+)
- MoaD, Molybdopterin synthase sulfur carrier subunit MoaD (COG1977; EC 2.8.1.12): EOK75_RS09175 (WP_137193678.1, 82 aa)
  2 [molybdopterin-synthase sulfur-carrier protein]-C-terminal-Gly-aminoethanethioate + cyclic pyranopterin phosphate + H2O = molybdopterin + 2 [molybdopterin-synthase sulfur-carrier protein]-C-terminal Gly-Gly + 2 H(+)
- MobA, Molybdopterin-guanine dinucleotide biosynthesis protein A (COG0746; EC 2.7.7.77): EOK75_RS05685 (WP_205965496.1, 201 aa)
  Mo-molybdopterin + GTP + H(+) = Mo-molybdopterin guanine dinucleotide + diphosphate
- ThiF, Molybdopterin biosynthesis adenylyltransferase (COG0476; EC 2.7.7.80): EOK75_RS06245 (WP_137193077.1, 318 aa), EOK75_RS12970 (WP_137194508.1, 350 aa)
  [molybdopterin-synthase sulfur-carrier protein]-C-terminal Gly-Gly + ATP + H(+) = [molybdopterin-synthase sulfur-carrier protein]-C-terminal Gly-Gly-AMP + diphosphate
- MoeA, Molybdopterin Mo-transferase (COG0303; EC 2.10.1.1): EOK75_RS03780 (WP_137192651.1, 392 aa), EOK75_RS07400 (WP_137193275.1, 423 aa)
  adenylyl-molybdopterin + molybdate = Mo-molybdopterin + AMP + H(+)
- MoaB, Molybdopterin adenylyltransferase MoaB/MogA (COG0521; EC 2.7.7.75): EOK75_RS11655 (WP_137194111.1, 180 aa)
  molybdopterin + ATP + H(+) = adenylyl-molybdopterin + diphosphate
Not found in this genome: MobB (COG1763)
